A KEGG organism pathway
Organism: Pseudomonas chlororaphis PA23 (Prokaryotes > Bacteria > other Gammaproteobacteria > Pseudomonas)
Genes are placed on KEGG's reference pathway by orthology. The organism may not use every step.

[Reaction sequence 1 (genes listed for only part of it)]
Step 1: L-Lysine => 5-Aminopentanamide. L-Lysine + Oxygen <=> 5-Aminopentanamide + CO2 + H2O (R00449, EC 1.13.12.2). Catalysed by lysine 2-monooxygenase: EY04_11230, EY04_32245.
Step 2: 5-Aminopentanamide => 5-Aminopentanoate. 5-Aminopentanamide + H2O <=> 5-Aminopentanoate + Ammonia (R02273, EC 3.5.1.30). Catalysed by 5-aminopentanamidase: EY04_32240.
Step 3: 5-Aminopentanoate <=> 5-Oxopentanoate. 5-Aminopentanoate + 2-Oxoglutarate <=> 5-Oxopentanoate + L-Glutamate (R02274, EC 2.6.1.48). Catalysed by 4-aminobutyrate aminotransferase / (S)-3-amino-2-methylpropionate transaminase / 5-aminovalerate transaminase: EY04_15845, EY04_24895; 5-aminovalerate/4-aminobutyrate aminotransferase: EY04_00415.
Step 4: 5-Oxopentanoate <=> Glutarate. 5-Oxopentanoate + NAD+ + H2O <=> Glutarate + NADH + H+ (R02401, EC 1.2.1.20). Catalysed by succinate-semialdehyde dehydrogenase / glutarate-semialdehyde dehydrogenase: gabD (EY04_00410), gabD (EY04_15860).
Step 5: Glutarate + 2-Oxoglutarate => (S)-2-Hydroxyglutarate + Succinate. Reaction R12216. No gene is listed for this step.
Step 6: (S)-2-Hydroxyglutarate => 2-Oxoglutarate. (S)-2-Hydroxyglutarate + Quinone <=> 2-Oxoglutarate + Hydroquinone (R12217, EC 1.1.5.13). Catalysed by (S)-2-hydroxyglutarate dehydrogenase: EY04_13230.
Step 7: From the product of step 4: Glutarate => Glutaryl-CoA. Glutarate + Succinyl-CoA <=> Glutaryl-CoA + Succinate (R13035, EC 2.8.3.-). Catalysed by glutaryl-CoA transferase: EY04_28900.
Step 8: Glutaryl-CoA => Crotonoyl-CoA. Glutaryl-CoA + Electron-transferring flavoprotein <=> Crotonoyl-CoA + Reduced electron-transferring flavoprotein + CO2 (R02488, EC 1.3.8.6). Catalysed by glutaryl-CoA dehydrogenase: EY04_28905.
Step 9: Crotonoyl-CoA => (S)-3-Hydroxybutanoyl-CoA. (S)-3-Hydroxybutanoyl-CoA <=> Crotonoyl-CoA + H2O (R03026, EC 4.2.1.17). Catalysed by enoyl-CoA hydratase: EY04_13945, EY04_14335; 3-hydroxyacyl-CoA dehydrogenase / enoyl-CoA hydratase / 3-hydroxybutyryl-CoA epimerase: EY04_08805; 3-hydroxyacyl-CoA dehydrogenase / enoyl-CoA hydratase / 3-hydroxybutyryl-CoA epimerase / enoyl-CoA isomerase: fadB (EY04_09350).
Step 10: (S)-3-Hydroxybutanoyl-CoA <=> Acetoacetyl-CoA. (S)-3-Hydroxybutanoyl-CoA + NAD+ <=> Acetoacetyl-CoA + NADH + H+ (R01975, EC 1.1.1.35). Catalysed by 3-hydroxyacyl-CoA dehydrogenase / enoyl-CoA hydratase / 3-hydroxybutyryl-CoA epimerase: EY04_08805; 3-hydroxyacyl-CoA dehydrogenase / enoyl-CoA hydratase / 3-hydroxybutyryl-CoA epimerase / enoyl-CoA isomerase: fadB.
Step 11: Acetoacetyl-CoA => Acetyl-CoA. 2 Acetyl-CoA <=> CoA + Acetoacetyl-CoA (R00238, EC 2.3.1.9). Catalysed by acetyl-CoA C-acetyltransferase: EY04_02845, EY04_08800, EY04_10685, EY04_14325, EY04_16340, EY04_26770.

[Reaction sequence 2 (genes listed for only part of it)]
Step 1: L-Lysine <=> D-Lysine (R00460, EC 5.1.1.10). Catalysed by amino-acid racemase: EY04_13445.
Step 2: D-Lysine => 6-Amino-2-oxohexanoate. Reaction R13034. No gene is listed for this step.
Step 3: 6-Amino-2-oxohexanoate => Delta1-Piperideine-2-carboxylate. 6-Amino-2-oxohexanoate <=> Delta1-Piperideine-2-carboxylate + H2O (R04175). Non-enzymatic.
Step 4: Delta1-Piperideine-2-carboxylate => L-Pipecolate. L-Pipecolate + NADP+ <=> Delta1-Piperideine-2-carboxylate + NADPH + H+ (R02203, EC 1.5.1.1, 1.5.1.21). Catalysed by delta1-piperideine-2-carboxylate reductase: EY04_06365, EY04_13730; 1-piperideine-2-carboxylate/1-pyrroline-2-carboxylate reductase [NAD(P)H]: EY04_18125.
Step 5: L-Pipecolate => (S)-2,3,4,5-Tetrahydropyridine-2-carboxylate. (S)-2,3,4,5-Tetrahydropyridine-2-carboxylate <=> L-Pipecolate (R08414). Catalysed by L-pipecolate oxidase: EY04_02325.
Step 6: (S)-2,3,4,5-Tetrahydropyridine-2-carboxylate => L-2-Aminoadipate 6-semialdehyde. Reaction R02317. No gene is listed for this step.
Step 7: L-2-Aminoadipate 6-semialdehyde <=> L-2-Aminoadipate (R13037). Catalysed by L-aminoadipate-semialdehyde dehydrogenase: EY04_02320.
Step 8: L-2-Aminoadipate <=> 2-Oxoadipate. L-2-Aminoadipate + 2-Oxoglutarate <=> 2-Oxoadipate + L-Glutamate (R01939, EC 2.6.1.39). Catalysed by 2-aminoadipate transaminase: EY04_25395.
Step 9: 2-Oxoadipate => (R)-2-Hydroxyglutarate. 2-Oxoadipate + Oxygen <=> (R)-2-Hydroxyglutarate + CO2 (R13011, EC 1.13.11.93). Catalysed by 2-oxoadipate dioxygenase/decarboxylase: EY04_10245.
Step 10: (R)-2-Hydroxyglutarate <=> 2-Oxoglutarate (R13036, EC 1.1.-.-). Catalysed by (R)-2-hydroxyglutarate dehydrogenase: EY04_15610.
Step 11: 2-Oxoglutarate => Succinate. Reaction R12216. No gene is listed for this step.

[Further reactions]
[Dihydrolipoyllysine-residue succinyltransferase] S-glutaryldihydrolipoyllysine => Glutaryl-CoA. Glutaryl-CoA + Enzyme N6-(dihydrolipoyl)lysine <=> CoA + [Dihydrolipoyllysine-residue succinyltransferase] S-glutaryldihydrolipoyllysine (R02571, EC 2.3.1.61). Catalysed by 2-oxoglutarate dehydrogenase E2 component (dihydrolipoamide succinyltransferase): EY04_08160.
Enzyme N6-(dihydrolipoyl)lysine => Enzyme N6-(lipoyl)lysine. Enzyme N6-(dihydrolipoyl)lysine + NAD+ <=> Enzyme N6-(lipoyl)lysine + NADH + H+ (R07618, EC 1.8.1.4). Catalysed by dihydrolipoyl dehydrogenase: EY04_08165, EY04_11455, EY04_29685.
5-Aminopentanal => 5-Aminopentanoate. 5-Aminopentanal + NAD+ + H2O <=> 5-Aminopentanoate + NADH + H+ (R12215, EC 1.2.1.19). Catalysed by aminobutyraldehyde dehydrogenase: EY04_04945, EY04_04970.
Delta1-Piperideine-2-carboxylate => L-Pipecolate. L-Pipecolate + NAD+ <=> Delta1-Piperideine-2-carboxylate + NADH + H+ (R02201, EC 1.5.1.1). Catalysed by 1-piperideine-2-carboxylate/1-pyrroline-2-carboxylate reductase [NAD(P)H]: EY04_18125.
4-Trimethylammoniobutanal => 4-Trimethylammoniobutanoate. 4-Trimethylammoniobutanal + NAD+ + H2O <=> 4-Trimethylammoniobutanoate + NADH + H+ (R03283, EC 1.2.1.3). Catalysed by aldehyde dehydrogenase (NAD+): EY04_12280, EY04_15915.
4-Trimethylammoniobutanoate => Carnitine. 4-Trimethylammoniobutanoate + 2-Oxoglutarate + Oxygen <=> Carnitine + Succinate + CO2 (R02397, EC 1.14.11.1). Catalysed by gamma-butyrobetaine dioxygenase: EY04_31840.

[Compounds on the reference map, across all species]
Acetyl-CoA; 2-Oxoglutarate; Glycine; Succinate; L-Lysine; Thiamin diphosphate; Butanoyl-CoA; Acetoacetate; 2-Oxoadipate; Acetoacetyl-CoA; L-Pipecolate; 5-Aminopentanoate; N6-(L-1,3-Dicarboxypropyl)-L-lysine; (S)-2,3,4,5-Tetrahydropyridine-2-carboxylate; Carnitine; Glutarate; Glutaryl-CoA; D-Lysine; Crotonoyl-CoA; L-2-Aminoadipate; 5-Aminopentanamide; (R)-2-Hydroxyglutarate; (3S)-3,6-Diaminohexanoate; (S)-3-Hydroxybutanoyl-CoA; 4-Trimethylammoniobutanal; 4-Trimethylammoniobutanoate; (3S,5S)-3,5-Diaminohexanoate; Procollagen 5-hydroxy-L-lysine; (3S)-3-Hydroxy-N6,N6,N6-trimethyl-L-lysine; Cadaverine; Protein lysine; N6-Acetyl-L-lysine; 5-Acetamidopentanoate; (S)-2-Hydroxyglutarate; 6-Amino-2-oxohexanoate; 5-Oxopentanoate; 5-Phosphooxy-L-lysine; (S)-5-Amino-3-oxohexanoic acid; N6,N6,N6-Trimethyl-L-lysine; D-Lysopine; L-2-Aminoadipate 6-semialdehyde; Delta1-Piperideine-2-carboxylate; 5-(D-Galactosyloxy)-L-lysine-procollagen; (2R,5S)-2,5-Diaminohexanoate; L-3-Aminobutyryl-CoA; Protein N6-methyl-L-lysine; Protein N6,N6-dimethyl-L-lysine; Protein N6,N6,N6-trimethyl-L-lysine; 6-Acetamido-2-oxohexanoate; 2-Amino-5-oxohexanoate; [Dihydrolipoyllysine-residue succinyltransferase] S-glutaryldihydrolipoyllysine; 5-Aminopentanal; Enzyme N6-(lipoyl)lysine; Enzyme N6-(dihydrolipoyl)lysine; L-Hydroxylysine; 4-Carboxy-1-hydroxybutyryl-ThPP

The pathway described above: Lysine degradation - Pseudomonas chlororaphis PA23
KEGG pathway pch00310
Class: Metabolism > Amino acid metabolism

[Modules complete in this genome]
Lysine degradation, bacteria, L-lysine => glutarate => succinate/acetyl-CoA (M00957)

[Related pathways]
Citrate cycle (TCA cycle); Lysine biosynthesis; Biotin metabolism
